Organism: Mus musculus
Source: Rat Genome Database disease ontology annotations
Evidence codes: ISO sequence orthology

Genes annotated directly (1):
- Habp2 (hyaluronic acid binding protein 2): ISO from ClinVar PMID:25741868 | susceptibility, ISO from OMIM

Disease: Thyroid Cancer, Nonmedullary, 5
Identifier: DOID:9007597
Synonyms: NMTC5
Parent terms: is a papillary thyroid carcinoma
